Glycolysis in Pseudolactococcus piscium

Class: Carbohydrate degradation. Proteins placed by automatic annotation (unreviewed entries).

Sub-pathway: D-glyceraldehyde 3-phosphate and glycerone phosphate from D-glucose
Step 2 of 4: glucose-6-phosphate isomerase (EC 5.3.1.9). Genes: pgi (RU86_GL001733, A0A2A5S3R8)
  alpha-D-glucose 6-phosphate = beta-D-fructose 6-phosphate [RHEA:11816]
Step 3 of 4: 6-phosphofructokinase (EC 2.7.1.11). Genes: pfkA (RU86_GL000332, A0A1C3SVV2)
  beta-D-fructose 6-phosphate + ATP = beta-D-fructose 1,6-bisphosphate + ADP + H(+) [RHEA:16109]

Sub-pathway: D-glyceraldehyde 3-phosphate from glycerone phosphate
Step 1 of 1: triose-phosphate isomerase (EC 5.3.1.1). Genes: tpiA (RU86_GL001539, A0A2A5S4X4)
  D-glyceraldehyde 3-phosphate = dihydroxyacetone phosphate [RHEA:18585]

Sub-pathway: pyruvate from D-glyceraldehyde 3-phosphate
Step 2 of 5: phosphoglycerate kinase (EC 2.7.2.3). Genes: pgk (RU86_GL001877, A0A2A5S2Z4)
  (2R)-3-phosphoglycerate + ATP = (2R)-3-phospho-glyceroyl phosphate + ADP [RHEA:14801]
Step 3 of 5: phosphoglycerate mutase (2,3-diphosphoglycerate-dependent) (EC 5.4.2.11); phosphoglycerate mutase (2,3-diphosphoglycerate-independent) (EC 5.4.2.12). Genes: gpmA (RU86_GL001562, A0A2A5S4U6)
  (2R)-2-phosphoglycerate = (2R)-3-phosphoglycerate [RHEA:15901]
Step 4 of 5: phosphopyruvate hydratase (EC 4.2.1.11). Genes: eno (RU86_GL000512, A0A1C3SWY0)
  (2R)-2-phosphoglycerate = phosphoenolpyruvate + H2O [RHEA:10164]
Step 5 of 5: pyruvate kinase (EC 2.7.1.40). Genes: RU86_GL000331 (A0A1C3SVR7)
  pyruvate + ATP = phosphoenolpyruvate + ADP + H(+) [RHEA:18157]
